Organism: Spirodela polyrhiza
Source: MapMan bin assignment (MapMan store resource 545)

Genes assigned to this bin (1):
- spipo3g0031300

MapMan bin: Lipid metabolism > fatty acid metabolism > fatty acid degradation > alternative beta-oxidation > monofunctionial hydroxyacyl-CoA dehydrogenase
Identifier: 5.1.9.3.2
Parent bin: Lipid metabolism > fatty acid metabolism > fatty acid degradation > alternative beta-oxidation
